# paracetamol drug pathway

Organism: Mus musculus
Source: Rat Genome Database Pathway Ontology annotations
Evidence codes: ISO sequence orthology

The pharmacokinetics/pharmacodynamics of paracetamol, a widely used analgesic, known as acetaminophen (APAP). The analgesic effect is believed to be due to the inhibition of prostaglandins biosynthesis. Paracetamol overdose is associated with hepatic toxicity and a leading cause of liver failure. Genetic variations can result in changes in drug availability and can cause differences in the response of the organism to the drug.

Genes annotated directly (2):
- Ptgs1 (prostaglandin-endoperoxide synthase 1): ISO from SMPDB; ISO PMID:23719833
- Ptgs2 (prostaglandin-endoperoxide synthase 2): ISO from SMPDB; ISO PMID:23719833

Genes annotated directly: ISO from SMPDB (26):
Akr1c18 Alox12 Alox12b Alox15 Alox5 Alox8 Cbr1 Cyp2b10 Cyp2c29 Cyp2e1 Cyp2j9 Cyp2u1 Cyp4a31 Cyp4f13 Cyp4f16 Cyp4f18 Ephx2 Ggt1 Gpx1 Lta4h Ltc4s Prxl2b Ptgds Ptges Ptgis
Tbxas1

Further genes annotated to more specific terms (31):
Sult1e1, Cyp1a2, Gstt1, Abcg2, Pdia2, Abcc2, Cyp2a5, Hsp90b1, Ugt1a6b, Ugt1a9, Abcc3, Pdia6, Cyp3a11, Ppib, Erp29, Cyp2a4, Abcc4, Sult2a1, Abcc1, Hyou1, Gstp1, Ugt1a1, Ugt1a6a, Abcb1a, Cyp2d22,
Dnajb11, Sult1a1, Hspa5, Sdf2l1, Pdia4, Abcc5

Identifier: PW:0001524
Synonyms: acetaminophen drug pathway
Parent terms: is a analgesic and/or antipyretic drug pathway
Child terms with annotated genes: paracetamol pharmacokinetics pathway (32)
